Adenosylcobalamin biosynthesis in Gellertiella hungarica

Class: Cofactor biosynthesis. Proteins placed by automatic annotation (unreviewed entries).

Sub-pathway: cob(II)yrinate a,c-diamide from precorrin-2 (aerobic route)
Step 9 of 10: hydrogenobyrinic acid a,c-diamide synthase (glutamine-hydrolyzing) (EC 6.3.5.9). Genes: cobB (GGR23_004183, A0A7W6J8V4)
  hydrogenobyrinate + 2 L-glutamine + 2 ATP + 2 H2O = hydrogenobyrinate a,c-diamide + 2 L-glutamate + 2 ADP + 2 phosphate + 2 H(+) [RHEA:12544]

Sub-pathway: adenosylcobalamin from cob(II)yrinate a,c-diamide
Step 2 of 7: corrinoid adenosyltransferase (EC 2.5.1.17). Genes: GGR23_004170 (A0A7W6J8W2), GGR23_002311 (A0A7W6NL61)
  2 cob(II)yrinate a,c diamide + reduced [electron-transfer flavoprotein] + 2 ATP = 2 adenosylcob(III)yrinate a,c-diamide + 2 triphosphate + oxidized [electron-transfer flavoprotein] + 3 H(+) [RHEA:11528]
  2 cob(II)alamin + reduced [electron-transfer flavoprotein] + 2 ATP = 2 adenosylcob(III)alamin + 2 triphosphate + oxidized [electron-transfer flavoprotein] + 3 H(+) [RHEA:28671]
Step 5 of 7: adenosylcobinamide-phosphate guanylyltransferase (EC 2.7.7.62); adenosylcobinamide kinase (EC 2.7.1.156). Genes: GGR23_004167 (A0A7W6NMZ5)
  adenosylcob(III)inamide phosphate + GTP + H(+) = adenosylcob(III)inamide-GDP + diphosphate [RHEA:22712]
  adenosylcob(III)inamide + GTP = adenosylcob(III)inamide phosphate + GDP + H(+) [RHEA:15765]
  adenosylcob(III)inamide + ATP = adenosylcob(III)inamide phosphate + ADP + H(+) [RHEA:15769]
Step 7 of 7: adenosylcobinamide-GDP ribazoletransferase (EC 2.7.8.26). Genes: cobS (GGR23_001727, A0A7W6NKL8)
  alpha-ribazole 5'-phosphate + adenosylcob(III)inamide-GDP = adenosylcob(III)alamin 5'-phosphate + GMP + H(+) [RHEA:23560]
  alpha-ribazole + adenosylcob(III)inamide-GDP = adenosylcob(III)alamin + GMP + H(+) [RHEA:16049]

Not placed at a step:
Member: threonine-phosphate decarboxylase (EC 4.1.1.81). Genes: GGR23_004184 (A0A7W6J8Z8)
  O-phospho-L-threonine + H(+) = (R)-1-aminopropan-2-yl phosphate + CO2 [RHEA:11492]
Other members. Genes: GGR23_000217 (A0A7W6J1H0), GGR23_000220 (A0A7W6J1H5), GGR23_000219 (A0A7W6J1I6), GGR23_000221 (A0A7W6J1I7), GGR23_000218 (A0A7W6J1K6), cbiN (GGR23_001688, A0A7W6J4A2), cbiM (GGR23_001689, A0A7W6J4B6), cobD (GGR23_004185, A0A7W6J8X1), GGR23_000216 (A0A7W6NJ58), cobQ (GGR23_004164, A0A7W6NN30)
